MapMan bin: Lipid metabolism > fatty acid biosynthesis > plastidial fatty acid synthase (ptFAS) system > ketoacyl-ACP reductase (KAR)
Species: Brassica napus
Database: MapMan bin assignment (PLAZA 5.0)
Identifier: 5.1.4.4
Parent bin: Lipid metabolism > fatty acid biosynthesis > plastidial fatty acid synthase (ptFAS) system

Genes assigned to this bin (6):
- A07p12080
- A08p26540
- A09p38720
- C03p73480
- C05p25890
- C07p18020
